Malonyl-CoA biosynthesis in Bacillus swezeyi

Class: Lipid metabolism. Proteins placed by automatic annotation (unreviewed entries).

Sub-pathway: malonyl-CoA from acetyl-CoA
Step 1 of 1: biotin carboxylase (EC 6.3.4.14). Genes: BW143_19445 (A0A1R1QAU4)
  N(6)-biotinyl-L-lysyl-[protein] + hydrogencarbonate + ATP = N(6)-carboxybiotinyl-L-lysyl-[protein] + ADP + phosphate + H(+) [RHEA:13501]
Step 1 of 1: acetyl-CoA carboxytransferase (EC 2.1.3.15). Genes: accD (BW143_13395, A0A1R1QJH4), accA (BW143_13390, A0A1R1QJP2)
  N(6)-carboxybiotinyl-L-lysyl-[protein] + acetyl-CoA = N(6)-biotinyl-L-lysyl-[protein] + malonyl-CoA [RHEA:54728]
